Methylglyoxal degradation in Aspergillus hiratsukae

Class: Secondary metabolite metabolism. Proteins placed by automatic annotation (unreviewed entries).

Sub-pathway: (R)-lactate from methylglyoxal
Step 1 of 2: lactoylglutathione lyase (EC 4.4.1.5). Genes: CNMCM5793_003162 (A0A8H6Q911)
  (R)-S-lactoylglutathione = methylglyoxal + glutathione [RHEA:19069]
Step 2 of 2: hydroxyacylglutathione hydrolase (EC 3.1.2.6). Genes: CNMCM5793_000085 (A0A8H6UFS1)
  an S-(2-hydroxyacyl)glutathione + H2O = a 2-hydroxy carboxylate + glutathione + H(+) [RHEA:21864]
